Fatty Acid Degradation in Longispora albida DSM 44784
Subsystem of EMBL GEMs Longispora albida DSM 44784, a genome-scale metabolic model of Longispora albida DSM 44784. It holds 3 reactions and 8 genes.
The model file names no subsystems; reactions are grouped by the subsystem or pathway that their identifiers have in BiGG, VMH, KEGG or MetaCyc, so a group may be only a fragment of its pathway.

- Crotonoyl-CoA + H+ + NADH => Butanoyl-CoA + NAD+ in the cytosol. Acyl-CoA dehydrogenase (butanoyl-CoA) (EC 1.3.99.2), encoded by WP_018347422.1 or WP_018348002.1 or WP_018352554.1 or WP_018353361.1.
- H+ + Trans-Hex-2-enoyl-CoA + NADH => Hexanoyl-CoA (n-C6:0CoA) + NAD+ in the cytosol. Acyl-CoA dehydrogenase (hexanoyl-CoA) (EC 1.3.1.44), encoded by WP_018348002.1 or WP_018352554.1.
- ATP + CoA + Tetradecanoate (n-C14:0) => AMP + Diphosphate + Tetradecanoyl-CoA (n-C14:0CoA) in the cytosol. Fatty acid  CoA ligase  tetradecanoate, encoded by WP_018347640.1 or WP_018348730.1 or WP_018350205.1 or WP_026211821.1.